Pathway: Histidine metabolism - Bacillus sonorensis
KEGG pathway bson00340
Organism: Bacillus sonorensis (Prokaryotes > Bacteria > Bacilli > Bacillus)
Projected from a reference pathway through KEGG orthologs, so not all of it need apply to this organism.
Class: Metabolism > Amino acid metabolism

Histidine biosynthesis, PRPP => histidine (module M00026, complete in this genome)
(1) 5-Phospho-alpha-D-ribose 1-diphosphate <=> 1-(5-Phospho-D-ribosyl)-ATP. 1-(5-Phospho-D-ribosyl)-ATP + Diphosphate <=> ATP + 5-Phospho-alpha-D-ribose 1-diphosphate (R01071, EC 2.4.2.17). Catalysed by ATP phosphoribosyltransferase: hisG (S101395_00666); ATP phosphoribosyltransferase regulatory subunit: S101395_00665.
(2) 1-(5-Phospho-D-ribosyl)-ATP => Phosphoribosyl-AMP. 1-(5-Phospho-D-ribosyl)-ATP + H2O <=> Phosphoribosyl-AMP + Diphosphate (R04035, EC 3.6.1.31). Catalysed by phosphoribosyl-AMP cyclohydrolase / phosphoribosyl-ATP pyrophosphohydrolase: S101395_00672.
(3) Phosphoribosyl-AMP => 5-(5-Phospho-D-ribosylaminoformimino)-1-(5-phosphoribosyl)-imidazole-4-carboxamide. Phosphoribosyl-AMP + H2O <=> 5-(5-Phospho-D-ribosylaminoformimino)-1-(5-phosphoribosyl)-imidazole-4-carboxamide (R04037, EC 3.5.4.19). Catalysed by phosphoribosyl-AMP cyclohydrolase / phosphoribosyl-ATP pyrophosphohydrolase: S101395_00672.
(4) 5-(5-Phospho-D-ribosylaminoformimino)-1-(5-phosphoribosyl)-imidazole-4-carboxamide <=> N-(5'-Phospho-D-1'-ribulosylformimino)-5-amino-1-(5''-phospho-D-ribosyl)-4-imidazolecarboxamide (R04640, EC 5.3.1.16). Catalysed by phosphoribosylformimino-5-aminoimidazole carboxamide ribotide isomerase: hisA (S101395_00670).
(5) N-(5'-Phospho-D-1'-ribulosylformimino)-5-amino-1-(5''-phospho-D-ribosyl)-4-imidazolecarboxamide => D-erythro-1-(Imidazol-4-yl)glycerol 3-phosphate. N-(5'-Phospho-D-1'-ribulosylformimino)-5-amino-1-(5''-phospho-D-ribosyl)-4-imidazolecarboxamide + L-Glutamine <=> D-erythro-1-(Imidazol-4-yl)glycerol 3-phosphate + 1-(5'-Phosphoribosyl)-5-amino-4-imidazolecarboxamide + L-Glutamate (R04558, EC 4.3.2.10). Catalysed by imidazole glycerol-phosphate synthase subunit HisF: hisF (S101395_00671); imidazole glycerol-phosphate synthase subunit HisH: hisH (S101395_00669).
(6) D-erythro-1-(Imidazol-4-yl)glycerol 3-phosphate => 3-(Imidazol-4-yl)-2-oxopropyl phosphate. D-erythro-1-(Imidazol-4-yl)glycerol 3-phosphate <=> 3-(Imidazol-4-yl)-2-oxopropyl phosphate + H2O (R03457, EC 4.2.1.19). Catalysed by imidazoleglycerol-phosphate dehydratase: hisB (S101395_00668).
(7) 3-(Imidazol-4-yl)-2-oxopropyl phosphate <=> L-Histidinol phosphate. L-Histidinol phosphate + 2-Oxoglutarate <=> 3-(Imidazol-4-yl)-2-oxopropyl phosphate + L-Glutamate (R03243, EC 2.6.1.9). Catalysed by histidinol-phosphate aminotransferase: hisC (S101395_02207).
(8) L-Histidinol phosphate => L-Histidinol. L-Histidinol phosphate + H2O <=> L-Histidinol + Orthophosphate (R03013, EC 3.1.3.15). Catalysed by histidinol-phosphatase (PHP family): S101395_01398.
(9) L-Histidinol => L-Histidinal. L-Histidinol + NAD+ <=> L-Histidinal + NADH + H+ (R03012, EC 1.1.1.23). Catalysed by histidinol dehydrogenase: hisD (S101395_00667).
(10) L-Histidinal => L-Histidine. L-Histidinal + H2O + NAD+ <=> L-Histidine + NADH + H+ (R01163, EC 1.1.1.23). Catalysed by histidinol dehydrogenase: hisD.

Further reactions
  Imidazole-4-acetaldehyde => Imidazole-4-acetate. Imidazole-4-acetaldehyde + NAD+ + H2O <=> Imidazole-4-acetate + NADH + H+ (R04065, EC 1.2.1.3). Catalysed by aldehyde dehydrogenase (NAD+): S101395_02360.

Other genes on the map
  aofH (S101395_02976): Monoamine oxidase [K03334; EC 1.4.3.2]

Modules complete in this genome
  Histidine biosynthesis, PRPP => histidine (M00026)
